Vesicle trafficking > post-Golgi trafficking > vesicle tethering > RAB-GTPase activities > E-class RAB GTPase
Zostera marina, MapMan bin assignment (PLAZA 5.0)

Identifier: 22.3.4.1.5
Parent bin: Vesicle trafficking > post-Golgi trafficking > vesicle tethering > RAB-GTPase activities

Genes assigned to this bin (3):
- Zosma01g16650
- Zosma04g15100
- Zosma06g14760
